XMP biosynthesis via de novo pathway in Clostridium saccharoperbutylacetonicum N1-4(HMT)

Class: Purine metabolism. Proteins placed by automatic annotation (unreviewed entries).

Sub-pathway: XMP from IMP
Step 1 of 1: IMP dehydrogenase (EC 1.1.1.205). Genes: guaB (Cspa_c04450, M1MD13)
  IMP + NAD(+) + H2O = XMP + NADH + H(+) [RHEA:11708]
